Cationic antimicrobial peptide (CAMP) resistance - Pseudomonas syringae pv. tomato DC3000
KEGG pathway pst01503
Organism: Pseudomonas syringae pv. tomato DC3000 (Prokaryotes > Bacteria > other Gammaproteobacteria > Pseudomonas)
The steps and any description are KEGG's general ones. This genome's genes are matched to them by orthology.
Class: Human Diseases > Drug resistance: antimicrobial

Interactions and regulation (reference wiring, genes placed by orthology):
  C18G peptide activates phoQ.
  phoQ activates PSPTO_1679 [phoP].
  PSPTO_3332 [prtC] inhibits LL-37.
  PSPTO_1806 [cpxR] induces expression of PSPTO_4945 [amiABC]/PSPTO_5528 [amiABC], PSPTO_4221 [degP], dsbA and ppiA.
  PSPTO_4303 [acrA] binds saxB.
  The complex of PSPTO_4303 [acrA] + saxB binds PSPTO_4977 [tolC].
  lpxA activates KDO2-lipid A.

Genes:
  phoQ (PSPTO_1680): sensor protein PhoQ [K07637; EC 2.7.13.3]
  PSPTO_1679: transcriptional regulatory protein PhoP, putative [K07660]
  PSPTO_3923: membrane protein, putative [K03760; EC 2.7.8.43]
  PSPTO_5584: membrane protein, putative [K03760; EC 2.7.8.43]
  PSPTO_3332: alkaline metalloendoprotease [K01406; EC 3.4.24.40]
  PSPTO_1806: DNA-binding response regulator [K07662]
  PSPTO_4945: N-acetylmuramoyl-L-alanine amidase, family 3 [K01448; EC 3.5.1.28]
  PSPTO_5528: N-acetylmuramoyl-L-alanine amidase, family 3 [K01448; EC 3.5.1.28]
  PSPTO_4221: serine protease, MucD [K04771; EC 3.4.21.107]
  dsbA (PSPTO_0341): thiol:disulfide interchange protein DsbA [K03673; EC 1.8.4.15]
  ppiA (PSPTO_4090): peptidyl-prolyl cis-trans isomerase A [K03767; EC 5.2.1.8]
  PSPTO_4303: efflux transporter, RND family, MFP subunit [K03585]
  saxB (PSPTO_4304): isothiocyanate resistance protein SaxB; isochorismatase family [K18138]
  PSPTO_4977: outer membrane efflux protein TolC, putative [K12340]
  lpxA (PSPTO_1546): acyl-[acyl-carrier-protein]--UDP-N-acetylglucosamine O-acyltransferase [K00677; EC 2.3.1.129]
  PSPTO_3991: membrane protein, putative [K14205; EC 2.3.2.3]
